A KEGG organism pathway
Organism: Aciduliprofundum boonei (Prokaryotes > Archaea > Thermoplasmatota > Aciduliprofundum)
Projected from a reference pathway through KEGG orthologs, so not all of it need apply to this organism.

Genes:
Aboo_1082: response regulator receiver protein [K07662]
Aboo_0968: citrate lyase subunit gamma [K01646]
Aboo_0969: Citrate (pro-3S)-lyase [K01644; EC 4.1.3.34]
Aboo_0970: citrate lyase, alpha subunit [K01643; EC 2.8.3.10]
Aboo_0985: Malate dehydrogenase (oxaloacetate-decarboxylating) [K00027; EC 1.1.1.38]
Aboo_1423: Glutamate--ammonia ligase [K01915; EC 6.3.1.2]
Aboo_1435: glutamine synthetase, type I [K01915; EC 6.3.1.2]
Aboo_0339: acetyl-CoA acetyltransferase [K00626; EC 2.3.1.9]
Aboo_1193: response regulator receiver protein [K03413]
Aboo_1536: response regulator receiver protein [K03413]

The pathway described above: Two-component system - Aciduliprofundum boonei
KEGG pathway abi02020
Class: Environmental Information Processing > Signal transduction
